Pathway: Kaposi sarcoma-associated herpesvirus infection - Panthera uncia (snow leopard)
KEGG pathway puc05167
Organism: Panthera uncia (snow leopard) (Eukaryotes > Animals > Mammals > Carnivora)
Derived from the reference map by orthology, which does not show that the pathway is active here.
Class: Human Diseases > Infectious disease: viral

Interactions and regulation (reference wiring, genes placed by orthology)
  TLR3 activates TICAM1.
  TICAM1 activates TRAF3.
  TRAF3 activates the complex of TBK1 + IKBKE.
  The complex of TBK1 + IKBKE activates IRF7 and IRF3 by phosphorylation.
  IRF7 indirectly activates IRF7 and the complex of IRF7 + IRF3.
  IRF7 induces expression of 125925935 [IFNA]/125925953 [IFNA].
  The complex of IRF7 + IRF3 activates EP300/CREBBP.
  EP300/CREBBP induces expression of 125925944 [IFNB].
  IRF3 indirectly activates IRF3.
  IRF3 activates EP300/CREBBP.
  125925944 [IFNB]/125925935 [IFNA]/125925953 [IFNA] activates IFNAR1/IFNAR2.
  IFNAR1/IFNAR2 activates JAK1 and TYK2.
  JAK1 activates the complex of STAT2 + STAT1.
  The complex of STAT2 + STAT1 binds IRF9.
  IRF9 induces expression of IRF7 and EIF2AK2.
  TYK2 activates the complex of STAT2 + STAT1.
  FAS activates FADD.
  FADD activates CASP8.
  CASP8 activates BID.
  BID activates BAX and BAK1.
  BAK1 indirectly activates 125920151 [CYC] group (125920151 [CYC], 125920269 [CYC], 125921158 [CYC], 125929995 [CYC], 125933126 [CYC]).
  125920151 [CYC] group indirectly activates BAX.
  125920151 [CYC] group activates CASP9.
  CASP9 activates CASP3.
  MAPK12 group (MAPK12, MAPK11, MAPK13, MAPK14) binds MAP2K6 and MAPKAPK2.
  MAPKAPK2 inhibits ZFP36 by phosphorylation.
  ZFP36 indirectly activates IL6 and CSF2.
  MAP2K6 binds MAPKAPK2.
  MAPK12 group activates MAPKAPK2 by phosphorylation.
  TNFRSF1A activates TRADD.
  TRADD activates TRAF2.
  TRAF2 activates CHUK/IKBKB/IKBKG.
  CHUK/IKBKB/IKBKG phosphorylates NFKBIA.
  NFKB1/RELA dissociates from NFKBIA.
  The complex of ATG14 + PIK3C3 + BECN2/BECN1 activates MAP1LC3B group (MAP1LC3B, MAP1LC3C, MAP1LC3A, 125917385 [MAP1LC], 125917395 [MAP1LC], 125925097 [MAP1LC]).
  ATG3 activates MAP1LC3B group.
  TP53 induces expression of CDKN1A.
  CDKN1A inhibits CDK4/CDK6.
  CDK4/CDK6 phosphorylates RB1.
  RB1 dissociates from E2F1/E2F2/E2F3.
  GNB1 group (GNB1, GNB2, GNB4, GNB5, GNG2, GNG3, GNG4, GNG5, GNG7, GNG8, GNG10, GNG11, GNG12, GNG14, GNG13, GNGT1, GNGT2, 125917979 [GNB3], 125917990 [GNB3], 125909421 [GNG3]) activates PIK3CG/PIK3R5/PIK3R6 and HRAS/KRAS/NRAS.
  HRAS/KRAS/NRAS activates RAF1.
  RAF1 activates MAP2K1/125918032 [MAP2K2]/125918034 [MAP2K2] by phosphorylation.
  MAP2K1/125918032 [MAP2K2]/125918034 [MAP2K2] activates MAPK1/MAPK3 by phosphorylation.
  MAPK1/MAPK3 activates HIF1A and FOS/JUN by phosphorylation.
  HIF1A induces expression of VEGFA, 125922824 [CXCL1_2_3]/125922825 [CXCL1_2_3] and FGF2.
  FOS/JUN induces expression of PDGFB, VEGFA, ANGPT2, 125922824 [CXCL1_2_3]/125922825 [CXCL1_2_3] and FGF2.
  PIK3CG/PIK3R5/PIK3R6 indirectly activates PREX1.
  PREX1 activates RAC1.
  RAC1 indirectly activates MAPK8 group (MAPK8, MAPK9, 125916877 [JNK], 125917114 [JNK]).
  MAPK8 group activates NFKB1/RELA.
  NFKB1/RELA induces expression of IL6, CXCL8/125922827 [IL8], 125922824 [CXCL1_2_3]/125922825 [CXCL1_2_3] and FGF2.
  SYK activates HRAS/KRAS/NRAS, PIK3CD group (PIK3CD, PIK3CB, PIK3CA, PIK3R3, PIK3R2, PIK3R1) and PLCG2.
  PIK3CD group activates Phosphatidylinositol-3,4,5-trisphosphate.
  Phosphatidylinositol-3,4,5-trisphosphate activates AKT1/AKT2/AKT3.
  AKT1/AKT2/AKT3 indirectly activates MTOR.
  AKT1/AKT2/AKT3 activates CHUK/IKBKB/IKBKG by phosphorylation.
  NFKBIA dissociates from NFKB1/RELA.
  PLCG2 activates D-myo-Inositol 1,4,5-trisphosphate and Diacylglycerol.
  D-myo-Inositol 1,4,5-trisphosphate activates ITPR1/ITPR2/ITPR3.
  ITPR1/ITPR2/ITPR3 activates Calcium cation.
  Calcium cation activates CALML4 group (CALML4, CALM1, CALML6, CALM3, CALM2, 125918569 [CALM], 125918572 [CALM], 125923752 [CALM], 125931555 [CALM]).
  CALML4 group binds PPP3CA group (PPP3CA, PPP3CC, PPP3CB, PPP3R2, PPP3R1).
  PPP3CA group activates NFATC1 group (NFATC1, NFATC2, NFATC3, NFATC4) by dephosphorylation.
  NFATC1 group induces expression of 125918151 [RCAN1]/125920781 [RCAN1], 125922824 [CXCL1_2_3]/125922825 [CXCL1_2_3] and FGF2.
  PLCG1 activates D-myo-Inositol 1,4,5-trisphosphate and Diacylglycerol.
  MAP2K4/MAP2K7 activates MAPK8 group.
  MAPK8 group activates FOS/JUN by phosphorylation.
  IL6ST activates JAK2.
  JAK2 activates STAT3.
  GSK3B inhibits CTNNB1 by phosphorylation.
  CTNNB1 activates TCF7 group (TCF7, TCF7L1, TCF7L2, LEF1).
  TCF7 group induces expression of JUN, CREB1, CCND1 and MYC.

Genes
  PIK3C3 (125914658): phosphatidylinositol 3-kinase catalytic subunit type 3 [K00914; EC 2.7.1.137]
  PIK3CD (125913143): LOW QUALITY PROTEIN: phosphatidylinositol 4,5-bisphosphate 3-kinase catalytic subunit delta isoform [K00922; EC 2.7.1.153]
  PIK3CB (125921289): phosphatidylinositol 4,5-bisphosphate 3-kinase catalytic subunit beta isoform isoform X1 [K00922; EC 2.7.1.153]
  PIK3CA (125921850): phosphatidylinositol 4,5-bisphosphate 3-kinase catalytic subunit alpha isoform [K00922; EC 2.7.1.153]
  PLCG1 (125936595): 1-phosphatidylinositol 4,5-bisphosphate phosphodiesterase gamma-1 isoform X1 [K01116; EC 3.1.4.11]
  CDK4 (125919257): cyclin-dependent kinase 4 isoform X1 [K02089; EC 2.7.11.22]
  CDK6 (125930419): cyclin-dependent kinase 6 [K02091; EC 2.7.11.22]
  CTNNB1 (125921400): catenin beta 1 [K02105]
  BAX (125915138): apoptosis regulator BAX [K02159]
  CALML4 (125908913): calmodulin-like protein 4 isoform X1 [K02183]
  CALM1 (125909257): calmodulin-1 [K02183]
  CALML6 (125913213): calmodulin-like protein 6 [K02183]
  CALM3 (125915330): calmodulin-3 isoform X1 [K02183]
  125918569: calmodulin-like [K02183]
  125918572: calmodulin-like protein 3 [K02183]
  125923752: calmodulin-like [K02183]
  125931555: calmodulin-alpha-like [K02183]
  CALM2 (125936234): calmodulin-2 isoform X1 [K02183]
  CASP3 (125923904): caspase-3 isoform X1 [K02187; EC 3.4.22.56]
  FADD (125929964): FAS-associated death domain protein [K02373]
  NFKB1 (125923687): nuclear factor NF-kappa-B p105 subunit isoform X1 [K02580]
  TCF7 (125935489): transcription factor 7 isoform X1 [K02620]
  PIK3R3 (125913493): phosphatidylinositol 3-kinase regulatory subunit gamma isoform X1 [K02649]
  PIK3R2 (125929237): phosphatidylinositol 3-kinase regulatory subunit beta isoform X1 [K02649]
  PIK3R1 (125935698): phosphatidylinositol 3-kinase regulatory subunit alpha isoform X1 [K02649]
  HRAS (125937753): GTPase HRas isoform X1 [K02833]
  125911014: LOW QUALITY PROTEIN: ubiquitin-60S ribosomal protein L40-like [K02927]
  UBA52 (125929258): ubiquitin-60S ribosomal protein L40 [K02927]
  125922994: ubiquitin-40S ribosomal protein S27a [K02977]
  RPS27A (125937003): ubiquitin-40S ribosomal protein S27a [K02977]
  GSK3B (125921776): glycogen synthase kinase-3 beta isoform X1 [K03083; EC 2.7.11.26]
  TNFRSF1A (125918761): tumor necrosis factor receptor superfamily member 1A [K03158]
  TRADD (125916585): tumor necrosis factor receptor type 1-associated DEATH domain protein [K03171]
  TRAF2 (125923516): TNF receptor-associated factor 2 isoform X1 [K03173; EC 2.3.2.27]
  TRAF3 (125909139): TNF receptor-associated factor 3 [K03174]
  125916839: complement C3-like [K03990]
  125929285: C-C chemokine receptor type 1-like [K04176]
  125929289: C-C chemokine receptor type 3-like isoform X1 [K04178]
  CCR4 (125921463): C-C chemokine receptor type 4 [K04179]
  125929295: C-C chemokine receptor type 5-like [K04180]
  CCR8 (125922151): C-C chemokine receptor type 8 [K04183]
  GNG12 (125912522): guanine nucleotide-binding protein G(I)/G(S)/G(O) subunit gamma-12 [K04347]
  GNG14 (125929030): putative guanine nucleotide-binding protein G(I)/G(S)/G(O) subunit gamma-14 [K04347]
  PPP3CA (125922973): protein phosphatase 3 catalytic subunit alpha [K04348; EC 3.1.3.16]
  PPP3CC (125923333): serine/threonine-protein phosphatase 2B catalytic subunit gamma isoform isoform X1 [K04348; EC 3.1.3.16]
  PPP3CB (125932723): serine/threonine-protein phosphatase 2B catalytic subunit beta isoform isoform X1 [K04348; EC 3.1.3.16]
  RAF1 (125930728): RAF proto-oncogene serine/threonine-protein kinase isoform X1 [K04366; EC 2.7.11.1]
  MAP2K1 (125910082): dual specificity mitogen-activated protein kinase kinase 1 [K04368; EC 2.7.12.2]
  125918032: dual specificity mitogen-activated protein kinase kinase 2 [K04369; EC 2.7.12.2]
  125918034: dual specificity mitogen-activated protein kinase kinase 2 [K04369; EC 2.7.12.2]
  MAPK1 (125914884): mitogen-activated protein kinase 1 isoform X1 [K04371; EC 2.7.11.24]
  MAPK3 (125928028): mitogen-activated protein kinase 3 isoform X1 [K04371; EC 2.7.11.24]
  MYC (125924410): myc proto-oncogene protein [K04377]
  FOS (125909334): protein c-Fos [K04379]
  FAS (125933220): tumor necrosis factor receptor superfamily member 6 isoform X1 [K04390]
  RAC1 (125928294): ras-related C3 botulinum toxin substrate 1 isoform X1 [K04392]
  CASP8 (125911772): caspase-8 isoform X1 [K04398; EC 3.4.22.61]
  CASP9 (125913078): caspase-9 [K04399; EC 3.4.22.62]
  MAP2K4 (125927589): dual specificity mitogen-activated protein kinase kinase 4 isoform X1 [K04430; EC 2.7.12.2]
  MAP2K7 (125928966): dual specificity mitogen-activated protein kinase kinase 7 isoform X1 [K04431; EC 2.7.12.2]
  MAP2K6 (125926707): dual specificity mitogen-activated protein kinase kinase 6 [K04433; EC 2.7.12.2]
  125916877: mitogen-activated protein kinase 10-like [K04440; EC 2.7.11.24]
  125917114: mitogen-activated protein kinase 10 [K04440; EC 2.7.11.24]
  MAPK8 (125933328): mitogen-activated protein kinase 8 isoform X1 [K04440; EC 2.7.11.24]
  MAPK9 (125935352): mitogen-activated protein kinase 9 isoform X1 [K04440; EC 2.7.11.24]
  MAPK12 (125919741): mitogen-activated protein kinase 12 [K04441; EC 2.7.11.24]
  MAPK11 (125919935): mitogen-activated protein kinase 11 [K04441; EC 2.7.11.24]
  MAPK13 (125937867): mitogen-activated protein kinase 13 [K04441; EC 2.7.11.24]
  MAPK14 (125937868): mitogen-activated protein kinase 14 isoform X1 [K04441; EC 2.7.11.24]
  MAPKAPK2 (125925352): MAP kinase-activated protein kinase 2 isoform X1 [K04443; EC 2.7.11.1]
  NFATC1 (125914768): nuclear factor of activated T-cells, cytoplasmic 1 isoform X1 [K04446]
  JAK2 (125931060): tyrosine-protein kinase JAK2 isoform X1 [K04447; EC 2.7.10.2]
  JUN (125912547): transcription factor Jun [K04448]
  TP53 (125927023): LOW QUALITY PROTEIN: cellular tumor antigen p53 [K04451]
  AKT1 (125909102): RAC-alpha serine/threonine-protein kinase [K04456; EC 2.7.11.1]
  AKT2 (125915806): RAC-beta serine/threonine-protein kinase isoform X1 [K04456; EC 2.7.11.1]
  AKT3 (125925091): RAC-gamma serine/threonine-protein kinase isoform X1 [K04456; EC 2.7.11.1]
  CHUK (125932873): inhibitor of nuclear factor kappa-B kinase subunit alpha isoform X1 [K04467; EC 2.7.11.10]
  TCF7L1 (125937396): transcription factor 7-like 1 isoform X1 [K04490]
  TCF7L2 (125932981): transcription factor 7-like 2 isoform X1 [K04491]
  LEF1 (125923001): lymphoid enhancer-binding factor 1 isoform X1 [K04492]
  EP300 (125920347): histone acetyltransferase p300 [K04498; EC 2.3.1.48]
  CREBBP (125927249): CREB-binding protein isoform X1 [K04498; EC 2.3.1.48]
  CCND1 (125930010): G1/S-specific cyclin-D1 [K04503]
  GNB1 (125913218): guanine nucleotide-binding protein G(I)/G(S)/G(T) subunit beta-1 [K04536]
  GNB2 (125928229): guanine nucleotide-binding protein G(I)/G(S)/G(T) subunit beta-2 [K04537]
  GNB4 (125921860): guanine nucleotide-binding protein subunit beta-4 [K04538]
  GNB5 (125910003): guanine nucleotide-binding protein subunit beta-5 [K04539]
  125909421: guanine nucleotide-binding protein G(I)/G(S)/G(O) subunit gamma-3 [K04540]
  GNG3 (125932224): guanine nucleotide-binding protein G(I)/G(S)/G(O) subunit gamma-3 [K04540]
  GNG4 (125932581): guanine nucleotide-binding protein G(I)/G(S)/G(O) subunit gamma-4 [K04541]
  GNG5 (125912456): guanine nucleotide-binding protein G(I)/G(S)/G(O) subunit gamma-5 [K04542]
  GNG7 (125930530): guanine nucleotide-binding protein G(I)/G(S)/G(O) subunit gamma-7 [K04543]
  GNG8 (125915333): guanine nucleotide-binding protein G(I)/G(S)/G(O) subunit gamma-8 [K04544]
  GNG10 (125927025): guanine nucleotide-binding protein G(I)/G(S)/G(O) subunit gamma-10 [K04545]
  GNG11 (125929909): guanine nucleotide-binding protein G(I)/G(S)/G(O) subunit gamma-11 [K04546]
  GNG13 (125928420): guanine nucleotide-binding protein G(I)/G(S)/G(O) subunit gamma-13 [K04547]
  GNGT1 (125929908): guanine nucleotide-binding protein G(T) subunit gamma-T1 [K04548]
  GNGT2 (125926444): guanine nucleotide-binding protein G(I)/G(S)/G(O) subunit gamma-T2 [K04549]
  STAT3 (125926571): signal transducer and activator of transcription 3 isoform X1 [K04692]
  IRF9 (125909651): interferon regulatory factor 9 [K04693]
  BID (125918699): BH3 interacting domain death agonist [K04726]
  NFKBIA (125909567): NF-kappa-B inhibitor alpha [K04734]
  RELA (125912163): transcription factor p65 [K04735]
  ITPR1 (125929585): inositol 1,4,5-trisphosphate receptor type 1 isoform X1 [K04958]
  ITPR2 (125920161): inositol 1,4,5-triphosphate receptor type 2 [K04959]
  ITPR3 (125938355): inositol 1,4,5-trisphosphate receptor type 3 [K04960]
  IL6ST (125935635): interleukin-6 receptor subunit beta isoform X1 [K05060]
  IFNAR1 (125921711): interferon receptor 1 [K05130]
  IFNAR2 (125921705): interferon receptor 2 [K05131]
  IFNGR1 (125938948): interferon gamma receptor 1 [K05132]
  TLR3 (125923459): toll-like receptor 3 [K05401]
  IL6 (125930836): interleukin-6 [K05405]
  TBK1 (125919296): serine/threonine-protein kinase TBK1 [K05410; EC 2.7.11.10]
  IRF3 (125915966): interferon regulatory factor 3 isoform X1 [K05411]
  CD86 (125921001): T-lymphocyte activation antigen CD86 isoform X1 [K05413]
  125925935: interferon beta-like [K05414]
  125925953: interferon alpha-2-like [K05414]
  125925944: interferon beta [K05415]
  CSF2 (125935135): granulocyte-macrophage colony-stimulating factor [K05427]
  VEGFA (125938202): vascular endothelial growth factor A [K05448]
  ANGPT2 (125923491): angiopoietin-2 [K05466]
  125922824: growth-regulated alpha protein-like [K05505]
  125922825: growth-regulated alpha protein-like isoform X1 [K05505]
  SRC (125936631): proto-oncogene tyrosine-protein kinase Src [K05704; EC 2.7.10.2]
  TICAM1 (125928873): toll-like receptor adapter molecule 1 [K05842]
  LYN (125924861): tyrosine-protein kinase Lyn isoform X1 [K05854; EC 2.7.10.2]
  SYK (125924291): tyrosine-protein kinase SYK isoform X1 [K05855; EC 2.7.10.2]
  PLCG2 (125916347): 1-phosphatidylinositol 4,5-bisphosphate phosphodiesterase gamma-2 isoform X1 [K05859; EC 3.1.4.11]
  CREB1 (125911260): cyclic AMP-responsive element-binding protein 1 isoform X1 [K05870]
  PPP3R2 (125926203): calcineurin subunit B type 2 [K06268]
  PPP3R1 (125937053): calcineurin subunit B type 1 isoform X1 [K06268]
  ICAM1 (125930551): intercellular adhesion molecule 1 isoform X1 [K06490]
  RB1 (125933773): retinoblastoma-associated protein isoform X1 [K06618]
  E2F3 (125908499): transcription factor E2F3 [K06620]
  CDKN1A (125938307): cyclin-dependent kinase inhibitor 1A [K06625]
  125938453: DLA class I histocompatibility antigen, A9/A9 alpha chain-like isoform X1 [K06751]
  125938456: class I histocompatibility antigen, Gogo-B*0101 alpha chain-like isoform X1 [K06751]
  125938457: class I histocompatibility antigen, Gogo-B*0101 alpha chain-like [K06751]
  125938459: patr class I histocompatibility antigen, A-2 alpha chain-like isoform X1 [K06751]
  125938460: LOW QUALITY PROTEIN: class I histocompatibility antigen, Gogo-C*0201 alpha chain-like [K06751]
  125938463: DLA class I histocompatibility antigen, A9/A9 alpha chain-like isoform X1 [K06751]
  125938464: DLA class I histocompatibility antigen, A9/A9 alpha chain-like [K06751]
  MTOR (125913121): serine/threonine-protein kinase mTOR [K07203; EC 2.7.11.1]
  IKBKB (125923306): inhibitor of nuclear factor kappa-B kinase subunit beta isoform X1 [K07209; EC 2.7.11.10]
  IKBKG (125932096): inhibitor of nuclear factor kappa-B kinase subunit gamma [K07210]
  IKBKE (125925487): inhibitor of nuclear factor kappa-B kinase subunit epsilon isoform X1 [K07211; EC 2.7.11.10]
  125917979: guanine nucleotide-binding protein G(I)/G(S)/G(T) subunit beta-3 [K07825]
  125917990: guanine nucleotide-binding protein G(I)/G(S)/G(T) subunit beta-3 [K07825]
  GNG2 (125909505): guanine nucleotide-binding protein G(I)/G(S)/G(O) subunit gamma-2 [K07826]
  KRAS (125918906): GTPase KRas isoform X1 [K07827]
  NRAS (125912218): GTPase NRas [K07828]
  HIF1A (125908731): hypoxia-inducible factor 1-alpha [K08268]
  BECN2 (125925096): beclin-2 [K08334]
  BECN1 (125926584): beclin-1 isoform X1 [K08334]
  ATG3 (125920955): ubiquitin-like-conjugating enzyme ATG3 [K08343]
  125920151: cytochrome c [K08738]
  125920269: cytochrome c [K08738]
  125921158: cytochrome c [K08738]
  125929995: cytochrome c [K08738]
  125933126: cytochrome c [K08738]
  125911290: LOW QUALITY PROTEIN: ubiquitin-like [K08770]
  HCK (125936126): tyrosine-protein kinase HCK [K08893; EC 2.7.10.2]
  E2F2 (125912975): transcription factor E2F2 [K09389]
  IRF7 (125937759): interferon regulatory factor 7 isoform X1 [K09447]
  CXCL8 (125922826): interleukin-8 [K10030]
  125922827: interleukin-8-like [K10030]
  CLEC2B (125918830): C-type lectin domain family 2 member B [K10071]
  MAP1LC3B (125916442): microtubule-associated proteins 1A\/1B light chain 3B [K10435]
  125917385: microtubule-associated proteins 1A\/1B light chain 3B-like [K10435]
  125917395: microtubule-associated proteins 1A\/1B light chain 3B-like [K10435]
  125925097: microtubule-associated proteins 1A\/1B light chain 3C-like [K10435]
  MAP1LC3C (125925099): microtubule-associated proteins 1A\/1B light chain 3C [K10435]
  MAP1LC3A (125936095): microtubule-associated proteins 1A\/1B light chain 3A [K10435]
  JAK1 (125913423): tyrosine-protein kinase JAK1 [K11217; EC 2.7.10.2]
  TYK2 (125930538): non-receptor tyrosine-protein kinase TYK2 isoform X1 [K11219; EC 2.7.10.2]
  STAT1 (125911435): signal transducer and activator of transcription 1-alpha/beta [K11220]
  STAT2 (125920249): signal transducer and activator of transcription 2 [K11221]
  PTGS2 (125925212): prostaglandin G/H synthase 2 [K11987; EC 1.14.99.1]
  PREX1 (125936510): phosphatidylinositol-3,4,5-trisphosphate-dependent Rac exchanger 1 protein [K12365]
  BAK1 (125938359): Bcl-2 homologous antagonist/killer [K14021]
  ZFP36 (125915463): tristetraprolin [K15308]
  EIF2AK2 (125937286): interferon-induced, double-stranded RNA-activated protein kinase isoform X1 [K16195; EC 2.7.11.1]
  NFATC2 (125936041): nuclear factor of activated T-cells, cytoplasmic 2 isoform X1 [K17332]
  NFATC3 (125916650): nuclear factor of activated T-cells, cytoplasmic 3 [K17333]
  NFATC4 (125909624): nuclear factor of activated T-cells, cytoplasmic 4 isoform X1 [K17334]
  PDGFB (125919624): platelet-derived growth factor subunit B isoform X1 [K17386]
  E2F1 (125936106): transcription factor E2F1 [K17454]
  ATG14 (125909479): beclin 1-associated autophagy-related key regulator [K17889]
  125918151: calcipressin-1 isoform X1 [K17901]
  125920781: calcipressin-1 isoform X1 [K17901]
  FGF2 (125923095): fibroblast growth factor 2 [K18497]
  PIK3CG (125929832): phosphatidylinositol 4,5-bisphosphate 3-kinase catalytic subunit gamma isoform isoform X1 [K21289; EC 2.7.1.153]
  PIK3R5 (125926990): phosphoinositide 3-kinase regulatory subunit 5 isoform X1 [K21290]
  PIK3R6 (125926991): phosphoinositide 3-kinase regulatory subunit 6 [K21290]
